RNA biosynthesis > transcriptional regulation > transcription factor (C2H2-ZF)
Saccharum spontaneum, MapMan bin assignment (PLAZA 5.0)

Identifier: 15.5.15
Parent bin: RNA biosynthesis > transcriptional regulation

Genes assigned to this bin (250):
Sspon.04G0023870-1B, Sspon.02G0034570-3D, Sspon.03G0044550-1P, Sspon.01G0029810-1A, Sspon.04G0016810-1P, Sspon.06G0004990-1A, Sspon.01G0051320-1C, Sspon.02G0039330-1P, Sspon.02G0013620-4D, Sspon.06G0004080-2C, Sspon.03G0019640-2C, Sspon.05G0018580-2B, Sspon.06G0028930-2D, Sspon.03G0027330-1B, Sspon.02G0029820-4D, Sspon.07G0037790-1D, Sspon.01G0012840-4D, Sspon.08G0017640-3D, Sspon.01G0041110-1B, Sspon.01G0010810-2B, Sspon.08G0005910-1T, Sspon.02G0024790-2C, Sspon.04G0006470-4D, Sspon.02G0011780-3C, Sspon.04G0006470-2P,
Sspon.03G0004460-2B, Sspon.01G0057040-1C, Sspon.01G0032120-1P, Sspon.03G0004460-1A, Sspon.01G0007060-1A, Sspon.03G0012720-3C, Sspon.05G0020130-1A, Sspon.05G0018580-1A, Sspon.01G0012820-2B, Sspon.06G0028930-1P, Sspon.05G0014580-1A, Sspon.01G0018340-2C, Sspon.05G0015210-4D, Sspon.01G0012840-1A, Sspon.08G0012110-3C, Sspon.01G0007270-1P, Sspon.02G0034570-1B, Sspon.05G0005740-2C, Sspon.02G0029730-2C, Sspon.06G0004080-1A, Sspon.01G0029810-2B, Sspon.04G0006470-2B, Sspon.01G0005080-1A, Sspon.02G0034330-1P, Sspon.05G0039610-1D,
Sspon.03G0003150-2C, Sspon.07G0027050-1B, Sspon.01G0005330-2B, Sspon.01G0032120-3D, Sspon.04G0000260-1P, Sspon.02G0036080-2D, Sspon.06G0004990-3D, Sspon.04G0006470-3P, Sspon.01G0028770-4D, Sspon.01G0026370-3C, Sspon.02G0034380-1B, Sspon.01G0041110-2C, Sspon.02G0004030-2C, Sspon.04G0031800-1C, Sspon.08G0012110-4D, Sspon.01G0029810-3C, Sspon.06G0004140-1A, Sspon.02G0039380-1B, Sspon.02G0039380-1P, Sspon.02G0042420-1B, Sspon.04G0000260-3D, Sspon.08G0012110-1A, Sspon.02G0018550-3C, Sspon.07G0006900-3C, Sspon.02G0029820-1A,
Sspon.01G0018340-1A, Sspon.01G0028770-3C, Sspon.07G0029280-1T, Sspon.02G0011780-3P, Sspon.01G0036120-1B, Sspon.08G0017640-2C, Sspon.01G0005330-3D, Sspon.01G0005330-1T, Sspon.04G0023910-1B, Sspon.06G0027630-1B, Sspon.02G0042420-1P, Sspon.02G0013620-1P, Sspon.02G0029730-1A, Sspon.06G0027640-1B, Sspon.03G0002050-2B, Sspon.06G0004990-1P, Sspon.02G0011780-1A, Sspon.01G0010800-2D, Sspon.04G0016810-3D, Sspon.07G0037790-1P, Sspon.04G0023910-2C, Sspon.07G0029280-1B, Sspon.03G0012720-2B, Sspon.04G0000260-1A, Sspon.01G0051320-1T,
Sspon.01G0010800-1A, Sspon.05G0020130-2C, Sspon.03G0027330-2C, Sspon.08G0018490-2C, Sspon.07G0006900-1A, Sspon.02G0011780-2P, Sspon.05G0015210-3C, Sspon.05G0010710-4D, Sspon.02G0007950-1A, Sspon.02G0042430-2C, Sspon.03G0044130-1C, Sspon.03G0001580-2D, Sspon.08G0005910-1A, Sspon.04G0036430-1D, Sspon.04G0006470-1P, Sspon.05G0005740-1A, Sspon.01G0026370-4D, Sspon.01G0005080-3D, Sspon.03G0044550-1D, Sspon.01G0005080-1P, Sspon.04G0023930-2D, Sspon.01G0012820-4D, Sspon.05G0005740-3D, Sspon.02G0029820-3C, Sspon.01G0026370-2B,
Sspon.01G0012860-1A, Sspon.03G0039920-1C, Sspon.03G0002050-1A, Sspon.02G0036080-1B, Sspon.07G0027050-2D, Sspon.02G0034330-2C, Sspon.06G0004990-2P, Sspon.04G0006470-3C, Sspon.01G0031260-1P, Sspon.08G0005910-4D, Sspon.01G0036950-1B, Sspon.02G0013620-1A, Sspon.08G0012110-2P, Sspon.02G0011780-4D, Sspon.01G0012840-2B, Sspon.01G0018340-1P, Sspon.08G0005910-3C, Sspon.01G0010810-1A, Sspon.01G0007270-2C, Sspon.02G0013620-3P, Sspon.05G0004330-1A, Sspon.01G0012820-1A, Sspon.08G0005910-2B, Sspon.05G0014580-2B, Sspon.03G0019640-3D,
Sspon.02G0011780-1P, Sspon.01G0036950-2C, Sspon.04G0011200-2D, Sspon.07G0006900-4D, Sspon.06G0004990-2C, Sspon.03G0001580-1A, Sspon.01G0031260-3D, Sspon.08G0012110-3P, Sspon.02G0039330-1B, Sspon.01G0029810-1P, Sspon.01G0012840-1P, Sspon.02G0034570-2C, Sspon.05G0015210-2B, Sspon.04G0016810-2C, Sspon.02G0059950-1D, Sspon.05G0014670-1A, Sspon.03G0002050-3C, Sspon.01G0007060-2C, Sspon.04G0016810-1A, Sspon.02G0039330-3D, Sspon.02G0007950-2B, Sspon.04G0023930-1B, Sspon.05G0004330-2B, Sspon.01G0045270-2C, Sspon.01G0012860-2D,
Sspon.01G0007270-1A, Sspon.01G0045270-1B, Sspon.04G0031800-2D, Sspon.01G0012840-3C, Sspon.02G0013620-2P, Sspon.01G0051320-1P, Sspon.02G0034380-2C, Sspon.06G0004140-2D, Sspon.05G0010710-2B, Sspon.02G0018490-1A, Sspon.01G0029810-2P, Sspon.02G0029820-2B, Sspon.04G0011200-1A, Sspon.01G0032120-2B, Sspon.02G0036000-2D, Sspon.02G0018490-2D, Sspon.04G0000260-2C, Sspon.01G0031260-1T, Sspon.02G0013620-2B, Sspon.02G0039330-2P, Sspon.04G0006470-1A, Sspon.01G0005330-1A, Sspon.01G0028770-1A, Sspon.03G0003150-1A, Sspon.01G0005080-2B,
Sspon.04G0026250-1B, Sspon.03G0019640-1A, Sspon.01G0047720-1B, Sspon.03G0044130-1P, Sspon.02G0034330-1B, Sspon.02G0039380-2D, Sspon.04G0023910-3D, Sspon.01G0026370-1A, Sspon.01G0031260-1A, Sspon.03G0019640-1P, Sspon.02G0039330-2C, Sspon.06G0027650-1B, Sspon.01G0012820-3C, Sspon.04G0036430-1P, Sspon.01G0032120-1A, Sspon.05G0015210-1A, Sspon.02G0011780-2B, Sspon.03G0012720-1A, Sspon.03G0039960-1C, Sspon.01G0036110-2D, Sspon.02G0024790-1A, Sspon.08G0018490-3D, Sspon.05G0010710-3C, Sspon.05G0009710-1A, Sspon.01G0005080-2P,
Sspon.08G0012110-1P, Sspon.06G0027620-2C, Sspon.01G0041110-1P, Sspon.04G0023870-2C, Sspon.01G0032170-1A, Sspon.06G0028930-1C, Sspon.01G0031260-2B, Sspon.03G0004460-3C, Sspon.08G0012110-2B, Sspon.02G0011780-4P, Sspon.02G0050550-1C, Sspon.05G0014670-2B, Sspon.05G0014670-3D, Sspon.03G0002050-4D, Sspon.02G0042420-2C, Sspon.02G0013620-3C, Sspon.05G0010710-1A, Sspon.01G0036120-2C, Sspon.03G0044130-2D, Sspon.08G0017640-1B, Sspon.06G0027640-2D, Sspon.01G0028770-2B, Sspon.07G0006900-2B, Sspon.02G0004030-1A, Sspon.01G0029810-4D
